Pyruvate metabolism in Staphylococcus carnosus (strain TM300)
Subsystem of Path2Models BMID000000142002, a genome-scale metabolic model of Staphylococcus carnosus (strain TM300). It holds 39 reactions and 49 genes.
The model assigns no subsystems; reactions are grouped by the KEGG pathway of their KEGG reaction, so a group may be only a fragment of its pathway. Arrows are two-way because the pipeline did not curate directions.

1. Acetyl-CoA:acetyl-CoA C-acetyltransferase, EC 2.3.1.16, 2.3.1.9
   CoA + acetoacetyl-CoA(4-) <-> 2 acetyl-CoA(4-)  (intracellular)
   Genes: Sca_1884 or Sca_2088

2. acetyl-CoA:enzyme N6-(dihydrolipoyl)lysine S-acetyltransferase, EC 2.3.1.12
   dihydrolipoylprotein + acetyl-CoA(4-) <-> CoA + [Dihydrolipoyllysine-residue acetyltransferase] S-acetyldihydrolipoyllysine  (intracellular)
   Genes: Sca_0721 or Sca_0719 or Sca_0720 or Sca_0722 or Sca_1140

3. R03270, EC 1.2.4.1
   H(+) + [Dihydrolipoyllysine-residue acetyltransferase] S-acetyldihydrolipoyllysine + Thiamine diphosphate <-> 2-Hydroxyethyl-ThPP + Enzyme N6-(lipoyl)lysine  (intracellular)
   Genes: Sca_0719 or Sca_0720 or Sca_0721 or Sca_0722 or Sca_1140

4. pyruvate:thiamin diphosphate acetaldehydetransferase (decarboxylating), EC 1.2.4.1, 2.2.1.6, 4.1.1.1
   H(+) + H(+) + pyruvate + Thiamine diphosphate <-> CO(2) + 2-Hydroxyethyl-ThPP  (intracellular)
   Genes: Sca_0719 or Sca_0720 or Sca_1560 or Sca_1561 or Sca_0721 or Sca_0722 or Sca_1140

5. ATP:oxaloacetate carboxy-lyase (transphosphorylating;phosphoenolpyruvate-forming), EC 4.1.1.49
   CO(2) + ADP + phosphoenolpyruvate <-> ATP + oxaloacetate  (intracellular)
   Genes: Sca_1390

6. (S)-malate:NAD+ oxidoreductase, EC 1.1.1.299, 1.1.1.37, 1.1.1.38
   H(+) + NADH(2-) + oxaloacetate <-> NAD(+) + (S)-malate  (intracellular)
   Genes: Sca_0338

7. (S)-malate hydro-lyase (fumarate-forming), EC 4.2.1.2
   H2O + fumarate(2-) <-> (S)-malate  (intracellular)
   Genes: Sca_1426

8. (S)-malate:NAD+ oxidoreductase (decarboxylating), EC 1.1.1.38, 1.1.1.39, 1.1.1.40, 4.1.1.3
   NAD(+) + (S)-malate <-> NADH(2-) + CO(2) + pyruvate  (intracellular)
   Genes: Sca_1307

9. Pyruvate:oxygen 2-oxidoreductase (phosphorylating), EC 1.2.3.3
   H(+) + pyruvate + dioxygen + phosphate <-> CO(2) + hydrogen peroxide + acetyl phosphate(2-)  (intracellular)
   Genes: Sca_1991

10. acetyl-CoA:phosphate acetyltransferase, EC 2.3.1.8
   CoA + acetyl phosphate(2-) <-> acetyl-CoA(4-) + phosphate  (intracellular)
   Genes: Sca_0242

11. acetyl-CoA:3-methyl-2-oxobutanoate C-acetyltransferase (thioester-hydrolysing, carboxymethyl-forming), EC 2.3.3.13, 4.1.3.12
   H2O + acetyl-CoA(4-) + 3-methyl-2-oxobutanoate <-> H(+) + CoA + (2S)-2-isopropylmalate(2-)  (intracellular)
   Genes: Sca_1563

12. Acetyl-CoA:formate C-acetyltransferase, EC 1.97.1.4, 2.3.1.54
   CoA + pyruvate <-> acetyl-CoA(4-) + formate  (intracellular)
   Genes: Sca_2017 or Sca_0719 or Sca_0720 or Sca_0721 or Sca_0722 or Sca_1140

13. acetyl adenylate:CoA acetyltransferase, EC 6.2.1.1
   H(+) + AMP + acetyl-CoA(4-) <-> CoA + acetyl AMP  (intracellular)
   Genes: Sca_1338 or Sca_2259

14. ATP:acetate adenylyltransferase, EC 6.2.1.1
   H(+) + acetate + ATP <-> diphosphate(3-) + acetyl AMP  (intracellular)
   Genes: Sca_1338 or Sca_2259

15. ATP:pyruvate,phosphate phosphotransferase, EC 2.7.9.1
   pyruvate + ATP + phosphate <-> H(+) + diphosphate(3-) + AMP + phosphoenolpyruvate  (intracellular)
   Genes: Sca_1694

16. ATP:pyruvate 2-O-phosphotransferase, EC 2.7.1.40
   pyruvate + ATP <-> H(+) + ADP + phosphoenolpyruvate  (intracellular)
   Genes: Sca_1303 or Sca_1101

17. NTP:pyruvate O2-phosphotransferase, EC 2.7.1.40
   pyruvate + ribonucleoside triphosphate <-> ribonucleoside diphosphate + phosphoenolpyruvate  (intracellular)
   Genes: Sca_1303

18. phosphate:oxaloacetate carboxy-lyase (adding phosphate;phosphoenolpyruvate-forming), EC 4.1.1.31
   H(+) + oxaloacetate + phosphate <-> CO(2) + H2O + phosphoenolpyruvate  (intracellular)
   Genes: Sca_1390

19. pyruvate:ferredoxin 2-oxidoreductase (CoA-acetylating), EC 1.2.7.-, 1.2.7.1
   H(+) + CO(2) + reduced ferredoxin + acetyl-CoA(4-) <-> CoA + oxidized ferredoxin + pyruvate  (intracellular)
   Genes: Sca_0719 or Sca_0720 or Sca_0721 or Sca_0722 or Sca_1140 or Sca_2017

20. (S)-Lactate:NAD+ oxidoreductase, EC 1.1.1.27
   H(+) + NADH(2-) + pyruvate <-> (S)-lactate + NAD(+)  (intracellular)
   Genes: Sca_0343 or Sca_1369

21. (S)-Lactate:ferricytochrome-c 2-oxidoreductase, EC 1.1.2.3
   2 H(+) + pyruvate + 2 ferrocytochrome c <-> (S)-lactate + 2 ferricytochrome c  (intracellular)
   Genes: Sca_0343 or Sca_1369

22. (S)-Lactate:oxaloacetate oxidoreductase, EC 1.1.99.7
   pyruvate + (S)-malate <-> (S)-lactate + oxaloacetate  (intracellular)
   Genes: Sca_0343 or Sca_1369

23. Pyruvate:carbon-dioxide ligase (ADP-forming), EC 6.4.1.1
   pyruvate + ATP + bicarbonate <-> H(+) + oxaloacetate + ADP + phosphate  (intracellular)
   Genes: Sca_0740

24. (S)-Malate:(acceptor) oxidoreductase, EC 1.1.5.4, 1.1.99.16
   H(+) + FAD + (S)-malate <-> H(+) + FADH2 + oxaloacetate  (intracellular)
   Genes: Sca_1865 or Sca_2266

25. GTP:oxaloacetate carboxy-lyase (adding GTP;phosphoenolpyruvate-forming), EC 4.1.1.32
   H(+) + oxaloacetate + GTP <-> CO(2) + GDP(2-) + phosphoenolpyruvate  (intracellular)
   Genes: Sca_1390

26. ITP:oxaloacetate carboxy-lyase (adding ITP; phosphoenolpyruvate-forming), EC 4.1.1.32, 4.1.1.49
   H(+) + CO(2) + phosphoenolpyruvate + IDP <-> ITP(3-) + oxaloacetate  (intracellular)
   Genes: Sca_1390

27. oxaloacetate carboxy-lyase (pyruvate-forming), EC 1.1.1.38, 1.1.1.40, 4.1.1.-, 4.1.1.3
   H(+) + oxaloacetate <-> CO(2) + pyruvate  (intracellular)
   Genes: Sca_0740

28. (R)-Lactate:NAD+ oxidoreductase, EC 1.1.1.28
   H(+) + NADH(2-) + pyruvate <-> (R)-lactate + NAD(+)  (intracellular)
   Genes: Sca_2121

29. Acetaldehyde:NAD+ oxidoreductase, EC 1.17.1.4, 1.2.1.18, 1.2.1.19, 1.2.1.21, 1.2.1.22, 1.2.1.24, 1.2.1.28, 1.2.1.3, 1.2.1.31, 1.2.1.32, 1.2.1.36, 1.2.1.39, 1.2.1.41, 1.2.1.46, 1.2.1.47, 1.2.1.48, 1.2.1.5, 1.2.1.69, 1.2.1.8, 1.5.1.12
   H2O + acetaldehyde + NAD(+) <-> 2 H(+) + NADH(2-) + acetate  (intracellular)
   Genes: Sca_1490 or Sca_1625 or Sca_2103

30. ATP:acetate phosphotransferase, EC 2.7.2.1, 2.7.2.15
   acetyl phosphate(2-) + ADP <-> acetate + ATP  (intracellular)
   Genes: Sca_1316

31. Acetaldehyde:NADP+ oxidoreductase, EC 1.2.1.3, 1.2.1.4, 1.2.1.5
   H2O + NADP(+) + acetaldehyde <-> 2 H(+) + acetate + NADPH  (intracellular)
   Genes: Sca_1490 or Sca_1625 or Sca_2103

32. Acetyl phosphate phosphohydrolase, EC 3.6.1.7
   H2O + acetyl phosphate(2-) <-> H(+) + acetate + phosphate  (intracellular)
   Genes: Sca_1047

33. diphosphate:acetate phosphotransferase, EC 2.7.2.12
   acetyl phosphate(2-) + phosphate <-> diphosphate(3-) + acetate  (intracellular)
   Genes: Sca_1316

34. Acetate:CoA ligase (ADP-forming), EC 6.2.1.13
   CoA + acetate + ATP <-> acetyl-CoA(4-) + ADP + phosphate  (intracellular)
   Genes: Sca_1338 or Sca_2259

35. Acetyl-CoA:carbon-dioxide ligase (ADP-forming), EC 6.4.1.2
   H(+) + malonyl-CoA(5-) + ADP + phosphate <-> acetyl-CoA(4-) + ATP + bicarbonate  (intracellular)
   Genes: Sca_1150 or Sca_1151 or Sca_1305 or Sca_1306 or Sca_2039 or Sca_2040

36. enzyme N6-(dihydrolipoyl)lysine:NAD+ oxidoreductase, EC 1.8.1.4
   H(+) + NADH(2-) + Enzyme N6-(lipoyl)lysine <-> dihydrolipoylprotein + NAD(+)  (intracellular)
   Genes: Sca_0722 or Sca_1140 or Sca_0932 or Sca_0933 or Sca_1057 or Sca_1058 or Sca_1137 or Sca_1138 or Sca_1139 or Sca_0719 or Sca_0720 or Sca_0721

37. ATP:pyruvate,water phosphotransferase, EC 2.7.9.2
   H2O + pyruvate + ATP <-> 2 H(+) + AMP + phosphoenolpyruvate + phosphate  (intracellular)
   Genes: Sca_1303

38. (S)-malate:NADP+ oxidoreductase, EC 1.1.1.299, 1.1.1.82
   H(+) + oxaloacetate + NADPH <-> NADP(+) + (S)-malate  (intracellular)
   Genes: Sca_0338

39. Succinate:ubiquinone oxidoreductase, EC 1.3.5.1
   succinate(2-) + Ubiquinone <-> Ubiquinol + fumarate(2-)  (intracellular)
   Genes: Sca_0765 or Sca_0766 or Sca_0767